Cell wall organisation > pectin > homogalacturonan > biosynthesis > GAUT1:GAUT7 galacturonosyltransferase heterodimer
Arabidopsis thaliana, MapMan bin assignment (MapMan store resource 532)

Identifier: 21.3.1.1.1
Parent bin: Cell wall organisation > pectin > homogalacturonan > biosynthesis
Child terms with annotated genes: Cell wall organisation > pectin > homogalacturonan > biosynthesis > GAUT1:GAUT7 galacturonosyltransferase heterodimer > component GAUT1 (1); Cell wall organisation > pectin > homogalacturonan > biosynthesis > GAUT1:GAUT7 galacturonosyltransferase heterodimer > component GAUT7 (1)

Cell wall organisation > pectin > homogalacturonan > biosynthesis > GAUT1:GAUT7 galacturonosyltransferase heterodimer > component GAUT1 (1):
GAUT1

Cell wall organisation > pectin > homogalacturonan > biosynthesis > GAUT1:GAUT7 galacturonosyltransferase heterodimer > component GAUT7 (1):
- GAUT7 (galacturonosyltransferase 7)
